S-adenosyl-L-methionine biosynthesis in Paracoccus aestuariivivens

Class: Amino-acid biosynthesis. Proteins placed by automatic annotation (unreviewed entries).

Sub-pathway: S-adenosyl-L-methionine from L-methionine
Step 1 of 1: methionine adenosyltransferase (EC 2.5.1.6). Genes: metK (GL286_06515, A0A6L6J5I1)
  L-methionine + ATP + H2O = S-adenosyl-L-methionine + phosphate + diphosphate [RHEA:21080]
